AGORA2 Corynebacterium mastitidis DSM 44356: Beta-alanine metabolism
Organism: Corynebacterium mastitidis DSM 44356
4 reactions and 2 genes.

- 4-Aminobutanal + Water + Nicotinamide adenine dinucleotide -> 4-Aminobutanoate + 2 proton + Nicotinamide adenine dinucleotide - reduced in the cytosol. Aminobutyraldehyde Dehydrogenase (EC 1.2.1.-, 1.2.1.19, 1.2.1.3), encoded by B140_RS0106445.
- 4-Aminobutanal + Water + Nicotinamide adenine dinucleotide phosphate <-> 4-Aminobutanoate + 2 proton + Nicotinamide adenine dinucleotide phosphate - reduced in the cytosol. 4-Aminobutyraldehyde:nad[c]+ oxidoreductase (EC 1.2.1.3), encoded by B140_RS0106445.
- L-aspartate + proton -> beta-alanine + Carbon dioxide in the cytosol. Aspartate 1-Decarboxylase (EC 4.1.1.11, 4.1.1.15), encoded by panD.
- beta-Aminopropion aldehyde + Water + Nicotinamide adenine dinucleotide -> beta-alanine + 2 proton + Nicotinamide adenine dinucleotide - reduced in the cytosol. Beta-Aminopropion Aldehyde:NAD+ Oxidoreductase, encoded by B140_RS0106445.